Peptidoglycan biosynthesis in Paenibacillus albus

Class: Cell wall biogenesis. Proteins placed by automatic annotation (unreviewed entries).

Member: D-alanine--D-alanine ligase (EC 6.3.2.4). Genes: ddl (EJC50_07295, A0A3S9A187)
  2 D-alanine + ATP = D-alanyl-D-alanine + ADP + phosphate + H(+) [RHEA:11224]
Member: UDP-N-acetylmuramate dehydrogenase (EC 1.3.1.98). Genes: murB (EJC50_13315, A0A3S9A472)
  UDP-N-acetyl-alpha-D-muramate + NADP(+) = UDP-N-acetyl-3-O-(1-carboxyvinyl)-alpha-D-glucosamine + NADPH + H(+) [RHEA:12248]
Member: glutamate racemase (EC 5.1.1.3). Genes: racE (EJC50_23640, A0A3Q8X852), murI (EJC50_04435, A0A3S8ZZY9)
  L-glutamate = D-glutamate [RHEA:12813]
Member: UDP-N-acetylmuramoyl-L-alanine--D-glutamate ligase (EC 6.3.2.9). Genes: murD (EJC50_13300, A0A3S9A487)
  UDP-N-acetyl-alpha-D-muramoyl-L-alanine + D-glutamate + ATP = UDP-N-acetyl-alpha-D-muramoyl-L-alanyl-D-glutamate + ADP + phosphate + H(+) [RHEA:16429]
Member: UDP-N-acetylglucosamine 1-carboxyvinyltransferase (EC 2.5.1.7). Genes: murA (EJC50_01880, A0A3Q8X1U6), murA (EJC50_05085, A0A3S9A0A4), murA (EJC50_13320, A0A3S9A465), murA (EJC50_20035, A0A3S9ADN2)
  phosphoenolpyruvate + UDP-N-acetyl-alpha-D-glucosamine = UDP-N-acetyl-3-O-(1-carboxyvinyl)-alpha-D-glucosamine + phosphate [RHEA:18681]
Member: UDP-N-acetylmuramate--L-alanine ligase (EC 6.3.2.8). Genes: murC (EJC50_23385, A0A3Q8X8A7)
  UDP-N-acetyl-alpha-D-muramate + L-alanine + ATP = UDP-N-acetyl-alpha-D-muramoyl-L-alanine + ADP + phosphate + H(+) [RHEA:23372]
Member: UDP-N-acetylmuramoyl-L-alanyl-D-glutamate--2,6-diaminopimelate ligase (EC 6.3.2.13). Genes: murE (EJC50_13285, A0A3S9AD61)
  UDP-N-acetyl-alpha-D-muramoyl-L-alanyl-D-glutamate + meso-2,6-diaminopimelate + ATP = UDP-N-acetyl-alpha-D-muramoyl-L-alanyl-gamma-D-glutamyl-meso-2,6-diaminopimelate + ADP + phosphate + H(+) [RHEA:23676]
Member: UDP-N-acetylmuramoyl-tripeptide--D-alanyl-D-alanine ligase (EC 6.3.2.10). Genes: murF (EJC50_13290, A0A3S9A464)
  D-alanyl-D-alanine + UDP-N-acetyl-alpha-D-muramoyl-L-alanyl-gamma-D-glutamyl-meso-2,6-diaminopimelate + ATP = UDP-N-acetyl-alpha-D-muramoyl-L-alanyl-gamma-D-glutamyl-meso-2,6-diaminopimeloyl-D-alanyl-D-alanine + ADP + phosphate + H(+) [RHEA:28374]
Member: phospho-N-acetylmuramoyl-pentapeptide-transferase (EC 2.7.8.13). Genes: mraY (EJC50_13295, A0A3Q8X4Z7)
  UDP-N-acetyl-alpha-D-muramoyl-L-alanyl-gamma-D-glutamyl-meso-2,6-diaminopimeloyl-D-alanyl-D-alanine + di-trans,octa-cis-undecaprenyl phosphate = di-trans,octa-cis-undecaprenyl diphospho-N-acetyl-alpha-D-muramoyl-L-alanyl-D-glutamyl-meso-2,6-diaminopimeloyl-D-alanyl-D-alanine + UMP [RHEA:28386]
Member: undecaprenyldiphospho-muramoylpentapeptide beta-N-acetylglucosaminyltransferase (EC 2.4.1.227). Genes: murG (EJC50_13310, A0A3Q8X4U6), murG (EJC50_28830, A0A3S9ABV7)
  di-trans,octa-cis-undecaprenyl diphospho-N-acetyl-alpha-D-muramoyl-L-alanyl-D-glutamyl-meso-2,6-diaminopimeloyl-D-alanyl-D-alanine + UDP-N-acetyl-alpha-D-glucosamine = di-trans,octa-cis-undecaprenyl diphospho-[N-acetyl-alpha-D-glucosaminyl-(1->4)]-N-acetyl-alpha-D-muramoyl-L-alanyl-D-glutamyl-meso-2,6-diaminopimeloyl-D-alanyl-D-alanine + UDP + H(+) [RHEA:31227]
Other members. Genes: EJC50_14115 (A0A3Q8X7I8), EJC50_22950 (A0A3Q8X865), EJC50_16990 (A0A3Q8X9W4), EJC50_07865 (A0A3S9A1G4), EJC50_13620 (A0A3S9A4C1), amj (EJC50_26025, A0A3S9AAN7), EJC50_04135 (A0A3S9ACR9)
